Amino acid metabolism > biosynthesis > shikimate family > tryptophan > phosphoribosyanthranilate isomerase
Triticum aestivum, MapMan bin assignment (PLAZA 5.0)

Identifier: 4.1.5.3.3
Parent bin: Amino acid metabolism > biosynthesis > shikimate family > tryptophan

Genes assigned to this bin (3):
- LOC123161104 (N-(5'-phosphoribosyl)anthranilate isomerase 1, chloroplastic)
- LOC123166939 (N-(5'-phosphoribosyl)anthranilate isomerase 1, chloroplastic)
- LOC123147855 (N-(5'-phosphoribosyl)anthranilate isomerase 1, chloroplastic)
